# Coenzyme metabolism > tetrapyrrol biosynthesis > uroporphyrinogen III formation

Organism: Petunia axillaris
Source: MapMan bin assignment (PLAZA 5.0)

Coenzyme metabolism > tetrapyrrol biosynthesis > uroporphyrinogen III formation > porphobilinogen synthase (1):
Peaxi162Scf00288g00822

Coenzyme metabolism > tetrapyrrol biosynthesis > uroporphyrinogen III formation > porphobilinogen deaminase (2):
Peaxi162Scf00452g00831, Peaxi162Scf00006g00139

Coenzyme metabolism > tetrapyrrol biosynthesis > uroporphyrinogen III formation > uroporphyrinogen III synthase (1):
Peaxi162Scf00566g00219

Identifier: 7.12.2
Parent bin: Coenzyme metabolism > tetrapyrrol biosynthesis
Child terms with annotated genes: Coenzyme metabolism > tetrapyrrol biosynthesis > uroporphyrinogen III formation > porphobilinogen synthase (1); Coenzyme metabolism > tetrapyrrol biosynthesis > uroporphyrinogen III formation > porphobilinogen deaminase (2); Coenzyme metabolism > tetrapyrrol biosynthesis > uroporphyrinogen III formation > uroporphyrinogen III synthase (1)
